Trehalose biosynthesis in Maridesulfovibrio ferrireducens

Class: Glycan biosynthesis. Proteins placed by automatic annotation (unreviewed entries).

Other members. Genes: SAMN05660337_1532 (A0A1G9FGP8)
